Pathway: Base excision repair - Bipolaris oryzae
KEGG pathway bor03410
Organism: Bipolaris oryzae (Eukaryotes > Fungi > Ascomycetes > Dothideomycetes)
Genes are placed on KEGG's reference pathway by orthology. The organism may not use every step.
Class: Genetic Information Processing > Replication and repair

## Genes
  COCMIDRAFT_96292: hypothetical protein [K03660; EC 3.2.2.-, 4.2.99.18]
  COCMIDRAFT_80033: hypothetical protein [K10773; EC 3.2.2.-, 4.2.99.18]
  COCMIDRAFT_108236: hypothetical protein [K03648; EC 3.2.2.27]
  COCMIDRAFT_6060: hypothetical protein [K03575; EC 3.2.2.31]
  COCMIDRAFT_31619: hypothetical protein [K10801; EC 3.2.2.-]
  COCMIDRAFT_104028: hypothetical protein [K20813; EC 3.2.2.29]
  COCMIDRAFT_83642: hypothetical protein [K10771; EC 3.1.11.2]
  COCMIDRAFT_82837: hypothetical protein [K08073; EC 3.1.3.32, 2.7.1.78]
  COCMIDRAFT_86721: hypothetical protein [K10862; EC 3.1.4.-]
  COCMIDRAFT_109060: hypothetical protein [K28005; EC 2.4.2.30]
  COCMIDRAFT_35169: hypothetical protein [K10863; EC 3.6.1.70, 3.6.1.71, 3.6.1.72]
  COCMIDRAFT_8763: hypothetical protein [K02328]
  COCMIDRAFT_103875: hypothetical protein [K03504]
  COCMIDRAFT_81229: hypothetical protein [K03505]
  COCMIDRAFT_88710: hypothetical protein [K02325; EC 2.7.7.7]
  COCMIDRAFT_82516: hypothetical protein [K02326; EC 2.7.7.7]
  COCMIDRAFT_99466: hypothetical protein [K03506; EC 2.7.7.7]
  COCMIDRAFT_37055: hypothetical protein [K04802]
  COCMIDRAFT_87215: hypothetical protein [K10754]
  COCMIDRAFT_101516: hypothetical protein [K10755]
  COCMIDRAFT_25430: hypothetical protein [K10756]
  COCMIDRAFT_99050: hypothetical protein [K10756]
  COCMIDRAFT_84159: hypothetical protein [K04799; EC 3.1.-.-]
  COCMIDRAFT_3506: hypothetical protein [K10747; EC 6.5.1.1, 6.5.1.6, 6.5.1.7]
  COCMIDRAFT_5273: hypothetical protein [K10563; EC 3.2.2.23, 4.2.99.18]
  COCMIDRAFT_4085: hypothetical protein [K01247; EC 3.2.2.21]
